Leukotriene B4 biosynthesis in Acrocephalus arundinaceus

Class: Lipid metabolism. Proteins placed by automatic annotation (unreviewed entries).

Member: leukotriene-A4 hydrolase (EC 3.3.2.6). Genes: Lta4h (ACRARU_R01893, A0A7K7PBN6)
  leukotriene A4 + H2O = leukotriene B4 [RHEA:22324]
